Histidine metabolism in Prevotella bryantii B14
Subsystem of AGORA2 Prevotella bryantii B14, a genome-scale metabolic model of Prevotella bryantii B14, version 2.01. It holds 12 reactions and 10 genes.
Reactions are grouped by the subsystem they have in other AGORA2 strains.

- ATP + 5-Phospho-alpha-D-ribose 1-diphosphate -> Diphosphate + 1-(5-Phosphoribosyl)-ATP in the cytoplasm. ATP phosphoribosyltransferase (EC 2.4.2.17), encoded by 752555.5.2229_1.peg. MetaNetX MNXR68424.
- Water + 1-(5-Phosphoribosyl)-ATP -> proton + Diphosphate + 1-(5-Phosphoribosyl)-AMP in the cytoplasm. phosphoribosyl-ATP pyrophosphatase (EC 3.6.1.31), encoded by 752555.5.2001_5_4.peg. MetaNetX MNXR4426.
- Water + 1-(5-Phosphoribosyl)-AMP -> 1-(5-Phosphoribosyl)-5-[(5-phosphoribosylamino)methylideneamino]imidazole-4-carboxamide in the cytoplasm. phosphoribosyl-AMP cyclohydrolase (EC 3.5.4.19), encoded by 752555.5.2001_5_4.peg. MetaNetX MNXR4424.
- 1-(5-Phosphoribosyl)-5-[(5-phosphoribosylamino)methylideneamino]imidazole-4-carboxamide <-> 5-[(5-phospho-1-deoxyribulos-1-ylamino)methylideneamino]-1-(5-phosphoribosyl)imidazole-4-carboxamide in the cytoplasm. 1-(5-phosphoribosyl)-5-[(5-phosphoribosylamino)methylideneamino)imidazole-4-carboxamide isomerase (EC 5.3.1.16), encoded by 752555.5.1999_6.peg. MetaNetX MNXR4439.
- L-glutamine + 5-[(5-phospho-1-deoxyribulos-1-ylamino)methylideneamino]-1-(5-phosphoribosyl)imidazole-4-carboxamide -> 5-Amino-1-(5-Phospho-D-ribosyl)imidazole-4-carboxamide + D-erythro-1-(Imidazol-4-yl)glycerol 3-phosphate + L-glutamate + proton in the cytoplasm. Imidazole-glycerol-3-phosphate synthase (EC 2.4.2.-), encoded by 752555.5.1998_7.peg. MetaNetX MNXR31741.
- D-erythro-1-(Imidazol-4-yl)glycerol 3-phosphate -> Water + 3-(Imidazol-4-yl)-2-oxopropyl phosphate in the cytoplasm. imidazoleglycerol-phosphate dehydratase (EC 4.2.1.19), encoded by 752555.5.1459_11_8.peg. MetaNetX MNXR3090.
- 2-Oxoglutarate + L-Histidinol phosphate <-> L-glutamate + 3-(Imidazol-4-yl)-2-oxopropyl phosphate in the cytoplasm. Histidinol-phosphate aminotransferase (EC 2.6.1.9), encoded by 752555.5.2227_9.peg or 752555.5.305_9.peg. MetaNetX MNXR31722.
- N-Formimidoyl-L-glutamate + Water + proton -> Formamide + L-glutamate in the cytoplasm. formimidoylglutamase (EC 3.5.3.8), encoded by g.3220.peg.1925. MetaNetX MNXR33152.
- Water + L-Histidinol phosphate -> L-Histidinol + hydrogenphosphate in the cytoplasm. histidinol-phosphatase (EC 3.1.3.15), encoded by 752555.5.1459_11_8.peg. MetaNetX MNXR2969.
- Water + L-Histidinol + 2 Nicotinamide adenine dinucleotide -> 3 proton + L-histidine + 2 Nicotinamide adenine dinucleotide - reduced in the cytoplasm. histidinol dehydrogenase (EC 1.1.1.23), encoded by 752555.5.2228_15.peg. MetaNetX MNXR2968.
- L-Histidinol + Nicotinamide adenine dinucleotide <-> proton + L-Histidinal + Nicotinamide adenine dinucleotide - reduced in the cytoplasm. L-histidinol:NAD+ oxidoreductase, encoded by g.3220.peg.1017 or g.3220.peg.1017. MetaNetX MNXR58251.
- Water + L-Histidinal + Nicotinamide adenine dinucleotide -> 2 proton + L-histidine + Nicotinamide adenine dinucleotide - reduced in the cytoplasm. L-histidinal:NAD+ oxidoreductase, encoded by g.3220.peg.1017 or g.3220.peg.1017. MetaNetX MNXR59227.